Translation factors in Formicincola oecophyllae F3b2

Genome GCF_006542395.2 (Alphaproteobacteria); 11 of 21 orthologous groups present.

- TufA, Translation elongation factor EF-Tu, a GTPase (COG0050): E3E12_RS01925 (WP_141442821.1, 396 aa)
- Pth, Peptidyl-tRNA hydrolase (COG0193; EC 3.1.1.29): E3E12_RS03970 (WP_141443178.1, 190 aa)
  an N-acyl-L-alpha-aminoacyl-tRNA + H2O = an N-acyl-L-amino acid + a tRNA + H(+)
- PrfA, Protein chain release factor RF1 (COG0216): E3E12_RS00560 (WP_141442581.1, 356 aa)
- Efp, Translation elongation factor P (EF-P)/translation initiation factor 5A (eIF-5A) (COG0231): E3E12_RS01355 (WP_141442709.1, 187 aa)
- Tsf, Translation elongation factor EF-Ts (COG0264): E3E12_RS07045 (WP_141443669.1, 302 aa)
- InfC, Translation initiation factor IF-3 (COG0290): E3E12_RS05065 (WP_141444097.1, 178 aa)
- InfA, Translation initiation factor IF-1 (COG0361): E3E12_RS04390 (WP_141443249.1, 72 aa)
- FusA, Translation elongation factor EF-G, a GTPase (COG0480): E3E12_RS00805 (WP_141442620.1, 701 aa)
- InfB, Translation initiation factor IF-2, a GTPase (COG0532): E3E12_RS05605 (WP_141443438.1, 906 aa)
- PrfB, Protein chain release factor PrfB (COG1186): E3E12_RS03075 (WP_141442995.1, 376 aa)
- PrfC, Peptide chain release factor RF-3 (COG4108): E3E12_RS06430 (WP_141443573.1, 521 aa)
Not found in this genome: SUI1 (COG0023), SUI2 (COG1093), GCD2 (COG1184), eRF1 (COG1503), GCD7 (COG1601), TIF6 (COG1976), EFB1 (COG2092), SelB (COG3276), TEF1 (COG5256), GCD11 (COG5257)
